One subsystem of AGORA2 Sediminibacterium salmoneum NBRC 103935, a genome-scale metabolic model of Sediminibacterium salmoneum NBRC 103935, version 2.01: 8 reactions and 6 genes.

1. DUTP Diphosphatase, EC 3.6.1.-, 3.6.1.23, 3.6.1.9
   dUTP + Water -> dUMP + proton + Diphosphate  (cytosol)
   Genes: P767_RS0107695
   Rhea 10251; KEGG R02100; MetaNetX MNXR97822

2. 5-Nucleotidase (dUMP), EC 3.1.3.5, 3.1.3.89
   dUMP + Water -> Deoxyuridine + hydrogenphosphate  (cytosol)
   Genes: (P767_RS16295 or P767_RS16290 or P767_RS0114780) or P767_RS0101180
   Rhea 29358; KEGG R02102; MetaNetX MNXR102028

3. 5-Nucleotidase (UMP), EC 3.1.3.5
   Water + UMP -> hydrogenphosphate + Uridine  (cytosol)
   Genes: P767_RS16295 or P767_RS0114780 or P767_RS16290
   Rhea 29362; KEGG R00963; MetaNetX MNXR102032

4. 5-Nucleotidase (dCMP), EC 3.1.3.5, 3.1.3.89
   dCMP + Water -> Deoxycytidine + hydrogenphosphate  (cytosol)
   Genes: P767_RS0114780 or P767_RS16290 or P767_RS16295
   Rhea 29366; KEGG R01664; MetaNetX MNXR102033

5. Deoxycytidine Deaminase, EC 3.5.4.5
   Deoxycytidine + Water + proton -> Deoxyuridine + Ammonium  (cytosol)
   Genes: P767_RS0101815
   Rhea 13436; KEGG R02485; MetaNetX MNXR97207

6. 5-Nucleotidase (CMP), EC 3.1.3.5, 3.1.3.91
   CMP + Water -> Cytidine + hydrogenphosphate  (cytosol)
   Genes: P767_RS0114780 or P767_RS16290 or P767_RS16295
   Rhea 29370; KEGG R00511; MetaNetX MNXR102034

7. Cytidine Deaminase, EC 3.5.4.5
   Cytidine + Water + proton -> Ammonium + Uridine  (cytosol)
   Genes: P767_RS0101815
   Rhea 16072; KEGG R01878; MetaNetX MNXR97039

8. 5-Nucleotidase (dTMP), EC 3.1.3.35, 3.1.3.5, 3.1.3.89
   dTMP + Water -> hydrogenphosphate + Thymidine  (cytosol)
   Genes: P767_RS16290 or P767_RS0114780 or P767_RS16295
   Rhea 11083; KEGG R01569; MetaNetX MNXR102035

Genes: P767_RS0101815, P767_RS0107695, P767_RS16295, P767_RS16290, P767_RS0114780, P767_RS0101180

Subsystem: Pyrimidine catabolism